Pathway: Vitamin digestion and absorption - Neomonachus schauinslandi (Hawaiian monk seal)
KEGG pathway nsu04977
Organism: Neomonachus schauinslandi (Hawaiian monk seal) (Eukaryotes > Animals > Mammals > Carnivora)
The steps and any description are KEGG's general ones. This genome's genes are matched to them by orthology.
Class: Organismal Systems > Digestive system

[Interactions and regulation (reference wiring, genes placed by orthology)]
- CUBN binds AMN.
- Cyanocobalamin/Methylcobalamin/Cobamide coenzyme binds the complex of CBLIF + CUBN.
- CBLIF binds Cyanocobalamin/Methylcobalamin/Cobamide coenzyme.
- CBLIF dissociates from Cyanocobalamin/Methylcobalamin/Cobamide coenzyme.
- Cyanocobalamin/Methylcobalamin/Cobamide coenzyme binds MMACHC.
- TCN2 binds Cyanocobalamin/Methylcobalamin/Cobamide coenzyme.
- Retinol binds RBP2.

[Genes]
- LRAT (110588483): phosphatidylcholine-retinol O-acyltransferase [K00678; EC 2.3.1.135]
- BTD (110570752): biotinidase [K01435; EC 3.5.1.12]
- ABCC1 (110587834): ATP-binding cassette, subfamily C (CFTR/MRP), member 1 [K05665; EC 7.6.2.3]
- ABCD4 (110571727): lysosomal cobalamin transporter ABCD4 isoform X1 [K05678; EC 7.6.2.8]
- APOA1 (110586240): apolipoprotein A-I [K08757]
- APOA4 (110586321): apolipoprotein A-IV [K08760]
- AWAT2 (110572309): diacylglycerol O-acyltransferase 2-like protein 4 [K11156; EC 2.3.1.75, 2.3.1.76]
- PNLIP (110589595): pancreatic triacylglycerol lipase isoform X1 [K14073; EC 3.1.1.3]
- SLC5A6 (110587289): solute carrier family 5 (sodium-dependent multivitamin transporter), member 6 [K14386]
- APOB (110587169): apolipoprotein B-100 [K14462]
- FOLH1B (110570994): putative N-acetylated-alpha-linked acidic dipeptidase isoform X1 [K14592; EC 3.4.17.21]
- SLC19A1 (110583358): solute carrier family 19 (folate transporter), member 1 [K14609]
- SLC19A2 (110574032): solute carrier family 19 (thiamine transporter), member 2/3 [K14610]
- SLC19A3 (110574316): solute carrier family 19 (thiamine transporter), member 2/3 [K14610]
- 110574333: solute carrier family 19 (thiamine transporter), member 2/3 [K14610]
- 110582827: solute carrier family 23 (nucleobase transporter), member 1 [K14611]
- SLC23A1 (110591295): solute carrier family 23 (nucleobase transporter), member 1 [K14611]
- SLC46A1 (110592959): MFS transporter, PCFT/HCP family, solute carrier family 46 (folate transporter), member 1 [K14613]
- CBLIF (123326213): gastric intrinsic factor [K14615]
- CUBN (110586478): cubilin [K14616]
- LMBRD1 (110582034): LMBR1 domain-containing protein 1 [K14617]
- MMACHC (110575005): cyanocobalamin reductase (cyanide-eliminating) / alkylcobalamin dealkylase [K14618; EC 1.16.1.6, 2.5.1.151]
- TCN2 (110592486): transcobalamin-2 [K14619]
- SLC52A3 (110579562): riboflavin transporter 2 [K14620]
- PLB1 (110587569): phospholipase B1, membrane-associated [K14621; EC 3.1.1.4, 3.1.1.5]
- RBP2 (110570707): retinol binding protein 2 [K14622]
- AMN (110571575): protein amnionless [K18259]
